A KEGG organism pathway
Organism: Ferroplasma acidarmanus (Prokaryotes > Archaea > Thermoplasmatota > Ferroplasma)
Projected from a reference pathway through KEGG orthologs, so not all of it need apply to this organism.

## Reaction sequence 1 (genes listed for only part of it)
(1) Acetyl-CoA <=> Acetoacetyl-CoA. 2 Acetyl-CoA <=> CoA + Acetoacetyl-CoA (R00238, EC 2.3.1.9). Catalysed by acetyl-CoA C-acetyltransferase: FACI_IFERC01G0323, FACI_IFERC01G0660, FACI_IFERC01G1028.
(2) Acetoacetyl-CoA + Acetyl-CoA => (S)-3-Hydroxy-3-methylglutaryl-CoA. (S)-3-Hydroxy-3-methylglutaryl-CoA + CoA <=> Acetyl-CoA + H2O + Acetoacetyl-CoA (R01978, EC 2.3.3.10). Catalysed by hydroxymethylglutaryl-CoA synthase: FACI_IFERC01G1027.
(3) (S)-3-Hydroxy-3-methylglutaryl-CoA <=> (R)-Mevalonate. (R)-Mevalonate + CoA + 2 NAD+ <=> (S)-3-Hydroxy-3-methylglutaryl-CoA + 2 NADH + 2 H+ (R02081, EC 1.1.1.88). Catalysed by hydroxymethylglutaryl-CoA reductase: FACI_IFERC01G0271.
(4) (R)-Mevalonate => (R)-5-Phosphomevalonate. Reaction R02245. No gene is listed for this step.
(5) (R)-5-Phosphomevalonate => trans-Anhydromevalonate 5-phosphate. Reaction R12894. No gene is listed for this step.
(6) trans-Anhydromevalonate 5-phosphate => Isopentenyl phosphate. trans-Anhydromevalonate 5-phosphate <=> Isopentenyl phosphate + CO2 (R12895, EC 4.1.1.126). Catalysed by flavin prenyltransferase: FACI_IFERC01G1259.
(7) From the product of step 3: (R)-Mevalonate => (R)-Mevalonate 3-phosphate. (R)-Mevalonate + ATP <=> (R)-Mevalonate 3-phosphate + ADP (R10779, EC 2.7.1.185). Catalysed by mevalonate-3-kinase: FACI_IFERC01G1817.
(8) (R)-Mevalonate 3-phosphate => (R)-Mevalonate 3,5-bisphosphate. (R)-Mevalonate 3-phosphate + ATP <=> (R)-Mevalonate 3,5-bisphosphate + ADP (R10780, EC 2.7.1.186). Catalysed by mevalonate-3-phosphate-5-kinase: FACI_IFERC01G0924.
(9) (R)-Mevalonate 3,5-bisphosphate => Isopentenyl phosphate. (R)-Mevalonate 3,5-bisphosphate <=> Isopentenyl phosphate + CO2 + Orthophosphate (R10781, EC 4.1.1.110). Catalysed by bisphosphomevalonate decarboxylase: FACI_IFERC01G1792.
(10) Isopentenyl phosphate => Isopentenyl diphosphate. ATP + Isopentenyl phosphate <=> ADP + Isopentenyl diphosphate (R10093, EC 2.7.4.26). Catalysed by isopentenyl phosphate kinase: FACI_IFERC01G0945.
(11) Isopentenyl diphosphate <=> Dimethylallyl diphosphate (R01123, EC 5.3.3.2). Catalysed by isopentenyl-diphosphate Delta-isomerase: FACI_IFERC01G0944.

## Reaction sequence 2
(1) Dimethylallyl diphosphate + Isopentenyl diphosphate => Geranyl diphosphate. Dimethylallyl diphosphate + Isopentenyl diphosphate <=> Diphosphate + Geranyl diphosphate (R01658, EC 2.5.1.1). Catalysed by geranylgeranyl diphosphate synthase, type I: FACI_IFERC01G1283.
(2) Geranyl diphosphate + Isopentenyl diphosphate => trans,trans-Farnesyl diphosphate. Geranyl diphosphate + Isopentenyl diphosphate <=> Diphosphate + trans,trans-Farnesyl diphosphate (R02003, EC 2.5.1.10). Catalysed by geranylgeranyl diphosphate synthase, type I: FACI_IFERC01G1283.
(3) trans,trans-Farnesyl diphosphate + Isopentenyl diphosphate => Geranylgeranyl diphosphate. trans,trans-Farnesyl diphosphate + Isopentenyl diphosphate <=> Diphosphate + Geranylgeranyl diphosphate (R02061, EC 2.5.1.29). Catalysed by geranylgeranyl diphosphate synthase, type I: FACI_IFERC01G1283.

## Further reactions
- trans,trans-Farnesyl diphosphate => all-trans-Octaprenyl diphosphate. trans,trans-Farnesyl diphosphate + 5 Isopentenyl diphosphate <=> all-trans-Octaprenyl diphosphate + 5 Diphosphate (R09248, EC 2.5.1.90). Catalysed by octaprenyl-diphosphate synthase: FACI_IFERC01G0625.
- S-Farnesyl protein => Protein C-terminal S-farnesyl-L-cysteine. S-Farnesyl protein + H2O <=> Protein C-terminal S-farnesyl-L-cysteine + Peptide (R09845, EC 3.4.24.84). Catalysed by STE24 endopeptidase: FACI_IFERC01G1228.
- Geranylgeranyl diphosphate => tritrans,heptacis-Undecaprenyl diphosphate. Geranylgeranyl diphosphate + 7 Isopentenyl diphosphate <=> 7 Diphosphate + tritrans,heptacis-Undecaprenyl diphosphate (R09730, EC 2.5.1.89). Catalysed by tritrans,polycis-undecaprenyl-diphosphate synthase [geranylgeranyl-diphosphate specific]: FACI_IFERC01G1594.

The pathway described above: Terpenoid backbone biosynthesis - Ferroplasma acidarmanus
KEGG pathway fac00900
Class: Metabolism > Metabolism of terpenoids and polyketides

Terpenoids, also known as isoprenoids, are a large class of natural products consisting of isoprene (C5) units. There are two biosynthetic pathways, the mevalonate pathway and the non-mevalonate pathway or the MEP/DOXP pathway, for the terpenoid building blocks: isopentenyl diphosphate (IPP) and dimethylallyl diphosphate (DMAPP). The action of prenyltransferases then generates higher-order building blocks: geranyl diphosphate (GPP), farsenyl diphosphate (FPP), and geranylgeranyl diphosphate (GGPP), which are the precursors of monoterpenoids (C10), sesquiterpenoids (C15), and diterpenoids (C20), respectively. Condensation of these building blocks gives rise to the precursors of sterols (C30) and carotenoids (C40). The MEP/DOXP pathway is absent in higher animals and fungi, but in green plants the MEP/DOXP and mevalonate pathways co-exist in separate cellular compartments. The MEP/DOXP pathway, operating in the plastids, is responsible for the formation of essential oil monoterpenes and linalyl acetate, some sesquiterpenes, diterpenes, and carotenoids and phytol. The mevalonate pathway, operating in the cytosol, gives rise to triterpenes, sterols, and most sesquiterpenes.

## Modules complete in this genome
- C10-C20 isoprenoid biosynthesis, bacteria (M00364)
- C10-C20 isoprenoid biosynthesis, archaea (M00365)
- C5 isoprenoid biosynthesis, mevalonate pathway, archaea (M00849)
